One subsystem of EMBL GEMs Pseudonocardia oroxyli CGMCC 4 3143, a genome-scale metabolic model of Pseudonocardia oroxyli CGMCC 4 3143: 21 reactions and 25 genes.
The model file names no subsystems; reactions are grouped by the subsystem or pathway that their identifiers have in BiGG, VMH, KEGG or MetaCyc, so a group may be only a fragment of its pathway.

reaction | equation | compartment | EC | gene rule | PMID
Adenylosuccinate synthase | L-Aspartate + GTP + IMP -> N6-(1,2-Dicarboxyethyl)-AMP + GDP + 2 H+ + Phosphate | cytosol | 6.3.4.4 | WP_093085544.1 | -
Adenylsuccinate lyase | N6-(1,2-Dicarboxyethyl)-AMP <-> AMP + Fumarate | cytosol | 4.3.2.2 | WP_093086842.1 | -
Adenylosuccinate lyase | (S)-2-[5-Amino-1-(5-phospho-D-ribosyl)imidazole-4-carboxamido]succinate <-> 5-Amino-1-(5-Phospho-D-ribosyl)imidazole-4-carboxamide + Fumarate | cytosol | 4.3.2.2 | WP_093086842.1 | -
Phosphoribosylaminoimidazolecarboxamide formyltransferase | 10-Formyltetrahydrofolate + 5-Amino-1-(5-Phospho-D-ribosyl)imidazole-4-carboxamide <-> 5-Formamido-1-(5-phospho-D-ribosyl)imidazole-4-carboxamide + 5,6,7,8-Tetrahydrofolate | cytosol | 2.1.2.3 | WP_093077210.1 | -
IMP cyclohydrolase | H2O + IMP <-> 5-Formamido-1-(5-phospho-D-ribosyl)imidazole-4-carboxamide | cytosol | 3.5.4.10 | WP_093077210.1 | -
Phosphoribosylglycinamide formyltransferase | 10-Formyltetrahydrofolate + N1-(5-Phospho-D-ribosyl)glycinamide <-> N2-Formyl-N1-(5-phospho-D-ribosyl)glycinamide + H+ + 5,6,7,8-Tetrahydrofolate | cytosol | 2.1.2.2 | WP_093077207.1 or WP_093089732.1 | -
Phosphoribosylformylglycinamidine synthase | ATP + N2-Formyl-N1-(5-phospho-D-ribosyl)glycinamide + L-Glutamine + H2O -> ADP + 2-(Formamido)-N1-(5-phospho-D-ribosyl)acetamidine + L-Glutamate + H+ + Phosphate | cytosol | 6.3.5.3 | WP_093086466.1 and WP_093086488.1 | -
Phosphoribosylaminoimidazole synthase | ATP + 2-(Formamido)-N1-(5-phospho-D-ribosyl)acetamidine -> ADP + 5-amino-1-(5-phospho-D-ribosyl)imidazole + 2 H+ + Phosphate | cytosol | 6.3.3.1 | WP_093086456.1 | -
Aspartate carbamoyltransferase | L-Aspartate + Carbamoyl phosphate -> N-Carbamoyl-L-aspartate + H+ + Phosphate | cytosol | 2.1.3.2 | WP_093077962.1 | -
Dihydroorotase | (S)-Dihydroorotate + H2O <-> N-Carbamoyl-L-aspartate + H+ | cytosol | 3.5.2.3 | WP_093077959.1 | -
CTP synthase (glutamine) | ATP + L-Glutamine + H2O + UTP -> ADP + CTP + L-Glutamate + 2 H+ + Phosphate | cytosol | 6.3.4.2 | WP_093086243.1 | -
Dihydoorotic acid dehydrogenase (quinone8) | (S)-Dihydroorotate + Ubiquinone-8 -> Orotate + Ubiquinol-8 | cytosol | - | WP_093084346.1 | -
Orotate phosphoribosyltransferase | Orotidine 5'-phosphate + Diphosphate <-> Orotate + 5-Phospho-alpha-D-ribose 1-diphosphate | cytosol | 2.4.2.10 | WP_093080130.1 | -
Glutamine phosphoribosyldiphosphate amidotransferase | L-Glutamine + H2O + 5-Phospho-alpha-D-ribose 1-diphosphate -> L-Glutamate + Diphosphate + 5-Phospho-beta-D-ribosylamine | cytosol | 2.4.2.14 | WP_093075551.1 or WP_093086458.1 | -
Phosphoribosylglycinamide synthase | ATP + Glycine + 5-Phospho-beta-D-ribosylamine <-> ADP + N1-(5-Phospho-D-ribosyl)glycinamide + H+ + Phosphate | cytosol | 6.3.4.13 | WP_093086550.1 | -
GAR transformylase-T | ATP + Formate + N1-(5-Phospho-D-ribosyl)glycinamide -> ADP + N2-Formyl-N1-(5-phospho-D-ribosyl)glycinamide + H+ + Phosphate | cytosol | 2.1.2.- | WP_093077879.1 | -
Dihydroorotic acid (menaquinone-8) | (S)-Dihydroorotate + Menaquinone 8 -> Menaquinol 8 + Orotate | cytosol | - | WP_093084346.1 | -
IMP dehydrogenase | H2O + IMP + NAD+ -> H+ + NADH + Xanthosine 5'-phosphate | cytosol | 1.1.1.205 | WP_093080372.1 or WP_093088943.1 or (WP_093077135.1 and WP_093077138.1 and WP_093083703.1) | -
GMP synthase | ATP + L-Glutamine + H2O + Xanthosine 5'-phosphate -> AMP + L-Glutamate + GMP + 2 H+ + Diphosphate | cytosol | 6.3.5.2 | WP_093077176.1 | -
Orotidine-5'-phosphate decarboxylase | H+ + Orotidine 5'-phosphate -> CO2 + UMP | cytosol | 4.1.1.23 | WP_093077950.1 | -
Phosphoribosylaminoimidazolesuccinocarboxamide synthase | 5-amino-1-(5-phospho-D-ribosyl)imidazole-4-carboxylate + L-Aspartate + ATP -> (S)-2-[5-Amino-1-(5-phospho-D-ribosyl)imidazole-4-carboxamido]succinate + ADP + H+ + Phosphate | cytosol | 6.3.2.6 | WP_093086532.1 | -

Subsystem: Purine and Pyrimidine Biosynthesis